A KEGG organism pathway
Organism: Mycetocola spongiae (Prokaryotes > Bacteria > Actinomycetota > Mycetocola)
Genes are placed on KEGG's reference pathway by orthology. The organism may not use every step.

[Reactions]
Catechol => 2-Hydroxymuconate semialdehyde. Catechol + Oxygen <=> 2-Hydroxymuconate semialdehyde (R00816, EC 1.13.11.2). Catalysed by catechol 2,3-dioxygenase: KXZ72_07830.
3-Oxoadipyl-CoA => Succinyl-CoA + Acetyl-CoA. Succinyl-CoA + Acetyl-CoA <=> CoA + 3-Oxoadipyl-CoA (R00829, EC 2.3.1.16). Catalysed by acetyl-CoA acyltransferase: KXZ72_02180.
3-Oxopimeloyl-CoA => Glutaryl-CoA. 3-Oxopimeloyl-CoA + CoA <=> Glutaryl-CoA + Acetyl-CoA (R05586, EC 2.3.1.16). Catalysed by acetyl-CoA acyltransferase: KXZ72_02180.
Glutaryl-CoA => Crotonoyl-CoA. Glutaryl-CoA + Electron-transferring flavoprotein <=> Crotonoyl-CoA + Reduced electron-transferring flavoprotein + CO2 (R02488, EC 1.3.8.6). Catalysed by glutaryl-CoA dehydrogenase: KXZ72_06670.
(S)-3-Hydroxybutanoyl-CoA => Acetoacetyl-CoA. (S)-3-Hydroxybutanoyl-CoA + NADP+ <=> Acetoacetyl-CoA + NADPH + H+ (R01976, EC 1.1.1.157). Catalysed by 3-hydroxybutyryl-CoA dehydrogenase: KXZ72_05150, KXZ72_08410, KXZ72_09165.
Acetoacetyl-CoA => Acetyl-CoA. 2 Acetyl-CoA <=> CoA + Acetoacetyl-CoA (R00238, EC 2.3.1.16, 2.3.1.9). Catalysed by acetyl-CoA C-acetyltransferase: KXZ72_02545; acetyl-CoA acyltransferase: KXZ72_02180.
3-Sulfocatechol => 2-Hydroxymuconate. 3-Sulfocatechol + Oxygen + H2O <=> 2-Hydroxymuconate + Sulfite (R07795, EC 1.13.11.2). Catalysed by catechol 2,3-dioxygenase: KXZ72_07830.

Name of this pathway: Benzoate degradation - Mycetocola spongiae
KEGG pathway mspo00362
Class: Metabolism > Xenobiotics biodegradation and metabolism
